Organism: Halomicronema hongdechloris C2206, genome GCF_002075285.3 (Cyanobacteriota); 7 of 16 orthologous groups of one pathway present.

- RpoA, DNA-directed RNA polymerase, alpha subunit/40 kD subunit (COG0202): XM38_RS25455 (WP_080812425.1, 315 aa)
- RpoB, DNA-directed RNA polymerase, beta subunit/140 kD subunit (COG0085): XM38_RS17780 (WP_080809825.1, 1100 aa)
- RpoC, DNA-directed RNA polymerase, beta' subunit/160 kD subunit (COG0086): XM38_RS17785 (WP_202978913.1, 638 aa), XM38_RS17790 (WP_315862222.1, 1335 aa)
- RpoD, DNA-directed RNA polymerase, sigma subunit (sigma70/sigma32) (COG0568): XM38_RS02805 (WP_080808467.1, 317 aa), XM38_RS03240 (WP_080809056.1, 318 aa), XM38_RS07065 (WP_080807371.1, 415 aa), XM38_RS16745 (WP_080806684.1, 372 aa), XM38_RS20930 (WP_080805963.1, 327 aa), XM38_RS23040 (WP_225889389.1, 391 aa)
- RpoE, DNA-directed RNA polymerase specialized sigma subunit, sigma24 family (COG1595): XM38_RS04025 (WP_080809516.1, 322 aa), XM38_RS12475 (WP_080811562.1, 194 aa), XM38_RS12635 (WP_137455099.1, 204 aa), XM38_RS14500 (WP_080808634.1, 207 aa), XM38_RS16000 (WP_256995648.1, 203 aa), XM38_RS18755 (WP_088430681.1, 219 aa), XM38_RS22550 (WP_306441562.1, 241 aa)
- RpoZ, DNA-directed RNA polymerase, subunit K/omega (COG1758): XM38_RS18920 (WP_080808313.1, 75 aa)
- FliA, DNA-directed RNA polymerase specialized sigma subunit (COG1191): XM38_RS04235 (WP_080809435.1, 259 aa), XM38_RS16645 (WP_080806715.1, 262 aa)
Not found in this genome: RpoE (COG3343), RpoEps (COG5503), RpoF (COG1460), RpoN (COG1508), RPB5 (COG2012), RPB7 (COG1095), RPB9 (COG1594), RPB11 (COG1761), RPC10 (COG1996)

Pathway or system: RNA polymerase.
